A KEGG organism pathway
Organism: Hydrogenovibrio marinus (Prokaryotes > Bacteria > other Gammaproteobacteria > Hydrogenovibrio)
Derived from the reference map by orthology, which does not show that the pathway is active here.

Genes
cysE (HVMH_0755): serine acetyltransferase [K00640; EC 2.3.1.30]

This pathway is Exopolysaccharide biosynthesis - Hydrogenovibrio marinus.
KEGG pathway hmar00543
Class: Metabolism > Glycan biosynthesis and metabolism
